A KEGG organism pathway
Organism: Streptomyces moderatus (Prokaryotes > Bacteria > Actinomycetota > Streptomyces)
Genes are placed on KEGG's reference pathway by orthology. The organism may not use every step.
Only part of this genome's gene assignments is listed here.

Genes:
ligA (POD33_20790): DNA ligase (NAD+) [K01972; EC 6.5.1.2]
ligA (POD33_23750): DNA ligase (NAD+) [K01972; EC 6.5.1.2]
dnaE (POD33_02000): DNA polymerase III subunit alpha [K02337; EC 2.7.7.7]
dnaN (POD33_09345): DNA polymerase III subunit beta [K02338; EC 2.7.7.7]
holA (POD33_05095): DNA polymerase III subunit delta [K02340; EC 2.7.7.7]
xseA (POD33_18635): exodeoxyribonuclease VII large subunit [K03601; EC 3.1.11.6]
POD33_18630: exodeoxyribonuclease VII small subunit [K03602; EC 3.1.11.6]

Name of this pathway: Mismatch repair - Streptomyces moderatus
KEGG pathway smod03430
Class: Genetic Information Processing > Replication and repair
